Lipopolysaccharide Biosynthesis / Recycling in Chthonomonas calidirosea T49
Subsystem of EMBL GEMs Chthonomonas calidirosea T49, a genome-scale metabolic model of Chthonomonas calidirosea T49. It holds 45 reactions and 22 genes.
The model file names no subsystems; reactions are grouped by the subsystem or pathway that their identifiers have in BiGG, VMH, KEGG or MetaCyc, so a group may be only a fragment of its pathway.

1. 3-deoxy -D-manno-octulosonic -acid 8-phosphate synthase (KDOPS), EC 2.5.1.55
   D-Arabinose 5-phosphate + H2O + Phosphoenolpyruvate -> 3-Deoxy-D-manno-octulosonate 8-phosphate + Phosphate  (cytosol)
   Genes: WP_016483224.1

2. 3-deoxy-manno-octulosonate-8-phosphatase (KDOPP), EC 3.1.3.45
   H2O + 3-Deoxy-D-manno-octulosonate 8-phosphate -> 3-Deoxy-D-manno-2-octulosonate + Phosphate  (cytosol)
   Genes: WP_016481850.1

3. 3-deoxy-manno-octulosonate cytidylyltransferase (KDOCT2), EC 2.7.7.38
   CTP + 3-Deoxy-D-manno-2-octulosonate -> CMP-3-deoxy-D-manno-octulosonate + Diphosphate  (cytosol)
   Genes: WP_016483970.1

4. 3-deoxy-D-manno-octulosonic acid transferase (MOAT), EC 2.4.99.12
   CMP-3-deoxy-D-manno-octulosonate + 2,3,2'3'-Tetrakis(beta-hydroxymyristoyl)-D-glucosaminyl-1,6-beta-D-glucosamine 1,4'-bisphosphate -> CMP + H+ + KDO-lipid IV(A)  (cytosol)
   Genes: WP_016483277.1

5. 3-deoxy-D-manno-octulosonic acid transferase (MOAT2), EC 2.4.99.13
   CMP-3-deoxy-D-manno-octulosonate + KDO-lipid IV(A) -> CMP + H+ + KDO(2)-lipid IV(A)  (cytosol)
   Genes: WP_016483277.1

6. Endotoxin Synthesis (lauroyl transferase) (EDTXS1), EC 2.3.1.241
   Dodecanoyl-ACP (n-C12:0ACP) + KDO(2)-lipid IV(A) -> Acyl carrier protein + KDO(2)-lipid IV(A) with laurate  (cytosol)
   Genes: WP_016483279.1

7. UDP-N-acetylglucosamine acyltransferase (UAGAAT), EC 2.3.1.129
   (R)-3-Hydroxytetradecanoyl-[acyl-carrier protein] + UDP-N-acetyl-D-glucosamine <-> Acyl carrier protein + UDP-3-O-(3-hydroxytetradecanoyl)-N-acetylglucosamine  (cytosol)
   Genes: WP_016483556.1 or (WP_016481638.1 and WP_016483556.1)

8. UDP-2-N-acetylglucose-2,3-diamine acyltransferase (UAGAATN)
   (R)-3-Hydroxytetradecanoyl-[acyl-carrier protein] + UDP-2-N-acetylglucose-2,3-diamine <-> Acyl carrier protein + H+ + UDP-3-N-(3-hydroxytetradecanoyl)-2-N-acetylglucosediamine  (cytosol)
   Genes: WP_016483556.1

9. UDP-3-N-2-N-acetylglucosediamine deacetylase (UHGADAN)
   H2O + UDP-3-N-(3-hydroxytetradecanoyl)-2-N-acetylglucosediamine -> Acetate + UDP-3-N-(3-hydroxytetradecanoyl)-glucose-2,3-diamine  (cytosol)

10. UDP-3-N-(3-hydroxymyristoyl)glucosediamine 2-N-acyltransferase (U23GAATN)
   (R)-3-Hydroxytetradecanoyl-[acyl-carrier protein] + UDP-3-N-(3-hydroxytetradecanoyl)-glucose-2,3-diamine -> Acyl carrier protein + H+ + UDP-2,3-bis(3-hydroxytetradecanoyl)glucosediamine  (cytosol)
   Genes: WP_016483559.1

11. Lipid A disaccaride synthase (glucosediaminyl) (LPADSSN)
   2,3-Bis(3-hydroxytetradecanoyl)-beta-D-glucosediamine 1-phosphate + UDP-2,3-bis(3-hydroxytetradecanoyl)glucosediamine -> H+ + UDP + Lipid A Disaccharide (glucosediaminyl)  (cytosol)
   Genes: WP_016483555.1

12. Tetraacyldisaccharide 4'kinase (glucosediaminyl) (TDSKN)
   ATP + Lipid A Disaccharide (glucosediaminyl) -> ADP + H+ + 2,3,2'3'-Tetrakis(beta-hydroxymyristoyl)-D-glucosaminyl-1,6-beta-D-glucosediaminyl 1,4'-bisphosphate  (cytosol)
   Genes: WP_081648350.1

13. 3-deoxy-D-manno-octulosonic acid transferase (glucosediaminyl) (MOATN)
   CMP-3-deoxy-D-manno-octulosonate + 2,3,2'3'-Tetrakis(beta-hydroxymyristoyl)-D-glucosaminyl-1,6-beta-D-glucosediaminyl 1,4'-bisphosphate -> CMP + H+ + KDO-lipid IV(A) (glucosediaminyl)  (cytosol)
   Genes: WP_016483277.1

14. 3-deoxy-D-manno-octulosonic acid transferase (glucosediaminyl) (MOAT2N)
   CMP-3-deoxy-D-manno-octulosonate + KDO-lipid IV(A) (glucosediaminyl) -> CMP + H+ + KDO(2)-lipid IV(A) (glucosediaminyl)  (cytosol)
   Genes: WP_016483277.1

15. Endotoxin Synthesis (lauroyl transferase) (glucosediaminyl) (EDTXS1N)
   Dodecanoyl-ACP (n-C12:0ACP) + KDO(2)-lipid IV(A) (glucosediaminyl) -> Acyl carrier protein + KDO(2)-lipid IV(A) with laurate (glucosediaminyl)  (cytosol)
   Genes: WP_016483279.1

16. Endotoxin Synthesis (myristoyl transferase) (glucosediaminyl) (EDTXS2N)
   Myristoyl-ACP (n-C14:0ACP) + KDO(2)-lipid IV(A) with laurate (glucosediaminyl) -> Acyl carrier protein + KDO(2)-lipid (A) (glucosediaminyl)  (cytosol)

17. Heptosyltransferase I (LPS core synthesis) (glucosediaminyl) (HEPT1N)
   ADP-L-glycero-D-manno-heptose + KDO(2)-lipid (A) (glucosediaminyl) -> ADP + H+ + Heptosyl-kdo2-lipidA (glucosediaminyl)  (cytosol)
   Genes: WP_016483280.1

18. Heptosyltransferase II (LPS core synthesis) (glucosediaminyl) (HEPT2N)
   ADP-L-glycero-D-manno-heptose + Heptosyl-kdo2-lipidA (glucosediaminyl) -> ADP + H+ + Heptosyl-heptosyl-kdo2-lipidA (glucosediaminyl)  (cytosol)

19. Glucosyltransferase (LPS core synthesis) (glucosediamine) (glucosyl-(1->4Hep1)-heptosyl-(1->3)-heptosyl-(1->5)-kdo2-lipidA) (GLCTR4N)
   UDPglucose + Heptosyl-heptosyl-kdo2-lipidA (glucosediaminyl) -> H+ + UDP + Glucosyl-heptosyl-heptosyl-kdo2-lipidA (glucosediamine)  (cytosol)

20. Heptosyltransferase (LPS core synthesis) (glucosediamine) (heptosyl-(1->3Hep2)-glucosyl-(1->4Hep1)-heptosyl-(1->3)-heptosyl-(1->5)-kdo2-lipidA) (HEPT5N)
   ADP-L-glycero-D-manno-heptose + Glucosyl-heptosyl-heptosyl-kdo2-lipidA (glucosediamine) -> ADP + H+ + Heptosyl-glucosyl-heptosyl-heptosyl-kdo2-lipidA (glucosediamine)  (cytosol)

21. Geobacter metallireucens modelified lipid A transport via ABC system (periplasm) (GM2LIPAabcpp)
   ATP [cytosol] + H2O [cytosol] + Heptosyl-glucosyl-heptosyl-heptosyl-kdo2-lipidA (glucosediamine) [cytosol] -> ADP [cytosol] + H+ [cytosol] + Phosphate [cytosol] + Heptosyl-glucosyl-heptosyl-heptosyl-kdo2-lipidA (glucosediamine) [periplasm]
   Genes: WP_016483554.1

22. 4-amino-4-deoxy-L-arabinotransferase (LPS lipid A modification, periplasmic face of membrane)) (LA4NTGM2pp)
   Undecaprenyl phosphate-4-amino-4-deoxy-L-arabinose + Heptosyl-glucosyl-heptosyl-heptosyl-kdo2-lipidA (glucosediamine) -> Undecaprenyl phosphate + 4-Amino-4-deoxy-L-arabinose modified core oligosaccharide lipid A (G. metallireducens, variant 2)  (periplasm)
   Genes: WP_016482109.1

23. G. metallireducens core lipid A transport via ABC system (periplasm to extracellular) (GM2LIPAabctex)
   ATP [cytosol] + H2O [cytosol] + 4-Amino-4-deoxy-L-arabinose modified core oligosaccharide lipid A (G. metallireducens, variant 2) [periplasm] -> ADP [cytosol] + H+ [cytosol] + Phosphate [cytosol] + 4-Amino-4-deoxy-L-arabinose modified core oligosaccharide lipid A (G. metallireducens, variant 2) [extracellular space]

24. Undecaprenyl phosphate transport (cytoplasm to periplasm) (UDCPPtppi)
   Undecaprenyl phosphate [periplasm] -> Undecaprenyl phosphate [cytosol]

25. UDP-N-2,N-3-di-(3-hydroxyacyl)glucosediamine pyrophosphatase (USHDN)
   H2O + UDP-2,3-bis(3-hydroxytetradecanoyl)glucosediamine -> 2 H+ + UMP + 2,3-Bis(3-hydroxytetradecanoyl)-beta-D-glucosediamine 1-phosphate  (cytosol)

26. UDP-3-O-acetylglucosamine deacetylase (UHGADA), EC 3.5.1.108
   H2O + UDP-3-O-(3-hydroxytetradecanoyl)-N-acetylglucosamine -> Acetate + UDP-3-O-(3-hydroxytetradecanoyl)-D-glucosamine  (cytosol)
   Genes: WP_016483558.1

27. UDP-3-O-(3-hydroxymyristoyl)glucosamine acyltransferase (U23GAAT), EC 2.3.1.191
   (R)-3-Hydroxytetradecanoyl-[acyl-carrier protein] + UDP-3-O-(3-hydroxytetradecanoyl)-D-glucosamine -> Acyl carrier protein + H+ + UDP-2,3-bis(3-hydroxytetradecanoyl)glucosamine  (cytosol)
   Genes: WP_016483559.1

28. Lipid A disaccaride synthase (LPADSS), EC 2.4.1.182
   2,3-Bis(3-hydroxytetradecanoyl)-beta-D-glucosaminyl 1-phosphate + UDP-2,3-bis(3-hydroxytetradecanoyl)glucosamine -> H+ + Lipid A Disaccharide + UDP  (cytosol)
   Genes: WP_016483555.1

29. Tetraacyldisaccharide 4'kinase (TDSK), EC 2.7.1.130
   ATP + Lipid A Disaccharide -> ADP + H+ + 2,3,2'3'-Tetrakis(beta-hydroxymyristoyl)-D-glucosaminyl-1,6-beta-D-glucosamine 1,4'-bisphosphate  (cytosol)
   Genes: WP_081648350.1

30. UDP-sugar hydrolase (USHD), EC 3.6.1.54
   H2O + UDP-2,3-bis(3-hydroxytetradecanoyl)glucosamine -> 2 H+ + 2,3-Bis(3-hydroxytetradecanoyl)-beta-D-glucosaminyl 1-phosphate + UMP  (cytosol)

31. Endotoxin Synthesis (myristoyl transferase) (EDTXS2), EC 2.3.1.243
   KDO(2)-lipid IV(A) with laurate + Myristoyl-ACP (n-C14:0ACP) -> Acyl carrier protein + KDO(2)-lipid (A)  (cytosol)

32. Lipid A transport via ABC system (periplasm) (LIPAabcpp)
   ATP [cytosol] + H2O [cytosol] + KDO(2)-lipid (A) [cytosol] -> ADP [cytosol] + H+ [cytosol] + Phosphate [cytosol] + KDO(2)-lipid (A) [periplasm]
   Genes: WP_016482733.1 or WP_016483554.1

33. Phosphoethanolamine transferase (c-C16:1) (PETNT161pp)
   KDO(2)-lipid (A) + Phosphatidylethanolamine (dihexadec-9enoyl, n-C16:1) -> 1,2-Diacyl-sn-glycerol (dihexadec-9-enoyl, n-C16:1) + Phosphoethanolamine KDO(2)-lipid (A)  (periplasm)

34. Phosphoethanolamine lipid A transport via vector (periplasm to extracellular) (ENLIPAtex)
   Phosphoethanolamine KDO(2)-lipid (A) [periplasm] -> Phosphoethanolamine KDO(2)-lipid (A) [extracellular space]

35. Phosphoethanolamine transferase (c-C16:1) (PETNT181pp)
   KDO(2)-lipid (A) + Phosphatidylethanolamine (dioctadec-11-enoyl, n-C18:1) -> 1,2-Diacyl-sn-glycerol (dioctadec-11-enoyl, n-C18:1) + Phosphoethanolamine KDO(2)-lipid (A)  (periplasm)

36. Sedoheptulose 7-phosphate isomerase (S7PI), EC 5.3.1.28
   Sedoheptulose 7-phosphate -> D-Glycero-D-manno-heptose 7-phosphate  (cytosol)
   Genes: WP_016482909.1

37. D-glycero-D-manno-heptose 7-phosphate kinase (GMHEPK)
   ATP + D-Glycero-D-manno-heptose 7-phosphate -> ADP + D-Glycero-D-manno-heptose 1,7-bisphosphate + H+  (cytosol)
   Genes: WP_016484045.1

38. D-glycero-D-manno-heptose 1,7-bisphosphate phosphatase (GMHEPPA)
   D-Glycero-D-manno-heptose 1,7-bisphosphate + H2O -> D-Glycero-D-manno-heptose 1-phosphate + Phosphate  (cytosol)
   Genes: WP_081648429.1

39. D-glycero-D-manno-hepose 1-phosphate adenyltransferase (GMHEPAT), EC 2.7.7.70
   ATP + D-Glycero-D-manno-heptose 1-phosphate + H+ -> ADP-D-glycero-D-manno-heptose + Diphosphate  (cytosol)
   Genes: WP_016484045.1

40. ADP-D-glycero-D-manno-heptose epimerase (AGMHE), EC 5.1.3.20
   ADP-D-glycero-D-manno-heptose -> ADP-L-glycero-D-manno-heptose  (cytosol)
   Genes: WP_081648385.1

41. UDP-N-acetylglucosamine 3-dehydrogenase, NAD-dependent (UACGAMDH)
   NAD+ + UDP-N-acetyl-D-glucosamine <-> H+ + NADH + UDP-2-acetamido-2-deoxy-alpha-D-ribo-hexopyranos-3-ulose  (cytosol)
   Genes: WP_016482108.1

42. UDP-2-acetamido-2-deoxy-alpha-D-ribo-hexopyranos-3-ulose 3-aminotransferase (UACGAMOAT)
   L-Glutamate + UDP-2-acetamido-2-deoxy-alpha-D-ribo-hexopyranos-3-ulose <-> 2-Oxoglutarate + UDP-2-N-acetylglucose-2,3-diamine  (cytosol)
   Genes: WP_016483240.1

43. UDP-4''-ketopentose:UDP-4-amino-4-deoxy-L-arabinose aminotransferase (UDPKAAT), EC 2.6.1.87
   L-Glutamate + UDP-4-keto-pyranose <-> 2-Oxoglutarate + Uridine 5''-diphospho-{beta}-4-deoxy-4-amino-L-arabinose  (cytosol)
   Genes: WP_016483455.1

44. UDP-glucuronate C-4'' decarboxylase (UDPGDC), EC 1.1.1.305
   NAD+ + UDP-D-glucuronate -> CO2 + NADH + UDP-4-keto-pyranose  (cytosol)

45. Transport (cytoplasm to periplasm) (ULA4Ntppi)
   Undecaprenyl phosphate-4-amino-4-deoxy-L-arabinose [cytosol] -> Undecaprenyl phosphate-4-amino-4-deoxy-L-arabinose [periplasm]

Genes: WP_081648385.1, WP_016483279.1, WP_016483554.1, WP_016484045.1, WP_081648429.1, WP_016483280.1, WP_016483970.1, WP_016481850.1, WP_016483224.1, WP_016482109.1, WP_016482733.1, WP_016483555.1, WP_016483277.1, WP_016482909.1, WP_081648350.1, WP_016483559.1, WP_016482108.1, WP_016483240.1, WP_016483556.1, WP_016481638.1, WP_016483455.1, WP_016483558.1